L-citrulline biosynthesis

Organism: Carica papaya
Source: PapayaCyc enzyme list, placed on PMN pathways by enzyme name (computationally predicted pathway/genome database)

Reaction steps:
1. L-glutamine + H2O => L-glutamate + ammonia + H+ (EC 3.5.1.38, 3.5.1.2; GLUTAMIN-RXN)
   enzyme: glutaminase, encoded by EVM.TU.SUPERCONTIG_216.17, EVM.TU.SUPERCONTIG_216.18, EVM.TU.SUPERCONTIG_2307.1, EVM.TU.SUPERCONTIG_27.217, EVM.TU.SUPERCONTIG_3.65, EVM.TU.SUPERCONTIG_30.54, EVM.TU.SUPERCONTIG_318.8, EVM.TU.SUPERCONTIG_37.180, EVM.TU.SUPERCONTIG_37.181, EVM.TU.SUPERCONTIG_81.16, EVM.TU.SUPERCONTIG_42.92, EVM.TU.SUPERCONTIG_5.173, EVM.TU.SUPERCONTIG_1.134, EVM.TU.SUPERCONTIG_59.16, evm.TU.contig_31283, EVM.TU.SUPERCONTIG_11.144, evm.TU.contig_34168, EVM.TU.SUPERCONTIG_12.277, evm.TU.contig_40776, evm.TU.contig_43142, EVM.TU.SUPERCONTIG_13.197, evm.TU.contig_46978, EVM.TU.SUPERCONTIG_1369.3, EVM.TU.SUPERCONTIG_139.29, EVM.TU.SUPERCONTIG_74.54, EVM.TU.SUPERCONTIG_1658.1, EVM.TU.SUPERCONTIG_18.5, EVM.TU.SUPERCONTIG_2.434
2. L-glutamate + ATP => γ-L-glutamyl 5-phosphate + ADP (EC 2.7.2.11; GLUTKIN-RXN)
   enzyme: glutamate 5-kinase, encoded by EVM.TU.SUPERCONTIG_454.3
3. γ-L-glutamyl 5-phosphate + NADPH + H+ => L-glutamate 5-semialdehyde + phosphate + NADP+ (EC 1.2.1.41; GLUTSEMIALDEHYDROG-RXN)
   enzyme: glutamate-5-semialdehyde dehydrogenase, encoded by EVM.TU.SUPERCONTIG_454.3
4. an electron-transfer quinone + L-proline [in] => an electron-transfer quinol + H+ [in] + (S)-1-pyrroline-5-carboxylate [in] (EC 1.5.5.2; RXN-14903; location: inner membrane (sensu Gram-negative Bacteria))
   enzyme: proline dehydrogenase, encoded by EVM.TU.SUPERCONTIG_652.4
5. H+ + H2O + (S)-1-pyrroline-5-carboxylate <=> L-glutamate 5-semialdehyde (SPONTPRO-RXN; spontaneous)
6. L-glutamate + L-glutamate 5-semialdehyde => L-ornithine + 2-oxoglutarate (EC 2.6.1.13; ORNITHINE-GLU-AMINOTRANSFERASE-RXN)
   enzyme: ornithine aminotransferase, encoded by EVM.TU.SUPERCONTIG_17.2
   follows step 3
7. H2O + L-arginine => urea + L-ornithine (EC 3.5.3.1; ARGINASE-RXN)
   enzyme: arginase, encoded by EVM.TU.SUPERCONTIG_145.18
8. L-ornithine + carbamoyl phosphate <=> H+ + L-citrulline + phosphate (EC 2.1.3.3; ORNCARBAMTRANSFER-RXN)
   enzyme: ornithine carbamoyltransferase, encoded by EVM.TU.SUPERCONTIG_1000.1
   follows step 6

Genes (33): EVM.TU.SUPERCONTIG_216.17, EVM.TU.SUPERCONTIG_216.18, EVM.TU.SUPERCONTIG_2307.1, EVM.TU.SUPERCONTIG_27.217, EVM.TU.SUPERCONTIG_3.65, EVM.TU.SUPERCONTIG_30.54, EVM.TU.SUPERCONTIG_318.8, EVM.TU.SUPERCONTIG_37.180, EVM.TU.SUPERCONTIG_37.181, EVM.TU.SUPERCONTIG_81.16, EVM.TU.SUPERCONTIG_42.92, EVM.TU.SUPERCONTIG_5.173, EVM.TU.SUPERCONTIG_1.134, EVM.TU.SUPERCONTIG_59.16, evm.TU.contig_31283, EVM.TU.SUPERCONTIG_11.144, evm.TU.contig_34168, EVM.TU.SUPERCONTIG_12.277, evm.TU.contig_40776, evm.TU.contig_43142, EVM.TU.SUPERCONTIG_13.197, evm.TU.contig_46978, EVM.TU.SUPERCONTIG_1369.3, EVM.TU.SUPERCONTIG_139.29, EVM.TU.SUPERCONTIG_74.54, EVM.TU.SUPERCONTIG_1658.1, EVM.TU.SUPERCONTIG_18.5, EVM.TU.SUPERCONTIG_2.434, EVM.TU.SUPERCONTIG_454.3, EVM.TU.SUPERCONTIG_652.4, EVM.TU.SUPERCONTIG_17.2, EVM.TU.SUPERCONTIG_145.18, EVM.TU.SUPERCONTIG_1000.1

Identifier: CITRULBIO-PWY
Pathway class: L-citrulline Biosynthesis
Linked pathways: L-proline -> L-proline biosynthesis I; L-glutamine -> L-glutamine biosynthesis I
Evidence in the reference record: computational

Summary (from the reference record of this pathway):
General Information: L-citrulline is a non-standard amino acid that is not normally incorporated into proteins during protein synthesis. The name citrulline was coined in 1930 from Citrullus lanatus var lanatus, the Latin name of the watermelon, from which it was first isolated. Citrulline might be an import metabolite involved in the shuttling of nitrogen between the mitochondrion and chloroplast. The existence of an ornithine-citrulline shuttle has been speculated. This shuttle would allow the safe transport of the toxic metabolite ammonia in the form of amino acids. The ornithine-citrulline shuttle also provides a means for the transport of carbon dioxide from mitochondria to plastids [PMID 16143558]. L-ornithine is an important precursor in the biosynthesis of polyamines. Note on the pathway's relevance in Arabidopsis: To the best of our knowledge, the pathway presented here has not been confirmed although all the steps of which it is composed have enzymes associated to them (experimentally demonstrated or not). For this reason, we have kept this pathway in the database until further evidence proves or disprove its existence. In plants, the conversion of L-glutamate to L-glutamate-5-semialdehyde is catalyzed by a bifunctional enzyme, δ1-pyrroline-5-carboxylate synthetase, that has both γ-glutamyl kinase and γ-glutamyl phosphate reductase activities [PMID 9223347].
